Organism: Thermotoga maritima MSB8, genome GCF_000008545.1 (Thermotogota); 1 of 9 orthologous groups of one pathway present.

- UbiG, 2-polyprenyl-6-hydroxyphenol methylase (COG2227; EC 2.1.1.222): TM_RS03875 (WP_004080950.1, 1044 aa), TM_RS04795 (WP_010865221.1, 254 aa)
Not found in this genome: UbiC (COG3161), UbiA (COG0382), UbiD (COG0043), UbiX (COG0163), UbiH (COG0654), AarF (COG0661), COQ7 (COG2941), COQ4 (COG5031)

Pathway or system: Ubiquinone biosynthesis.
